Protein translocation > nucleus > nucleocytoplasmic transport > nuclear pore complex (NPC) > outer ring > scaffold nucleoporin (RAE1)
Cardamine hirsuta, MapMan bin assignment (PLAZA 5.0)

Identifier: 23.5.1.1.1.9
Parent bin: Protein translocation > nucleus > nucleocytoplasmic transport > nuclear pore complex (NPC) > outer ring

Genes assigned to this bin (1):
- CARHR073850
